Organism: Aspergillus tubingensis CBS 134.48. Proteins placed by automatic annotation (unreviewed entries).

Sub-pathway: (R)-mevalonate from acetyl-CoA
Step 3 of 3: hydroxymethylglutaryl-CoA reductase (NADPH) (EC 1.1.1.34). Genes: ASPTUDRAFT_58795 (A0A1L9MWZ6), ASPTUDRAFT_125382 (A0A1L9MZC0)
  (R)-mevalonate + 2 NADP(+) + CoA = (3S)-3-hydroxy-3-methylglutaryl-CoA + 2 NADPH + 2 H(+) [RHEA:15989]

Pathway: (R)-mevalonate biosynthesis (metabolic intermediate biosynthesis) in Aspergillus tubingensis CBS 134.48.
